Organism: Avicennia marina
Source: MapMan bin assignment (PLAZA 5.0)

Genes assigned to this bin (1):
- MSTRG.15259

MapMan bin: Protein modification > glycosylation > N-linked glycosylation > complex N-glycan maturation > class-II glucosidase II heterodimer > subunit alpha
Identifier: 18.1.1.6.2.1
Parent bin: Protein modification > glycosylation > N-linked glycosylation > complex N-glycan maturation > class-II glucosidase II heterodimer
